Pathway: Fatty acid biosynthesis - Citrobacter farmeri
KEGG pathway cfar00061
Organism: Citrobacter farmeri (Prokaryotes > Bacteria > Enterobacteria > Citrobacter)
Projected from a reference pathway through KEGG orthologs, so not all of it need apply to this organism.
Class: Metabolism > Lipid metabolism

## Fatty acid biosynthesis, elongation (module M00083, complete in this genome)
1) Acetyl-[acyl-carrier protein] + Malonyl-[acyl-carrier protein] => Acetoacetyl-[acp]. Acetyl-[acyl-carrier protein] + Malonyl-[acyl-carrier protein] <=> Acetoacetyl-[acp] + CO2 + Acyl-carrier protein (R04355, EC 2.3.1.179, 2.3.1.41). Catalysed by 3-oxoacyl-[acyl-carrier-protein] synthase I: CI104_01275, CI104_17780; 3-oxoacyl-[acyl-carrier-protein] synthase II: CI104_01260, CI104_10545, CI104_22840.
2) Acetoacetyl-[acp] <=> (3R)-3-Hydroxybutanoyl-[acyl-carrier protein]. (3R)-3-Hydroxybutanoyl-[acyl-carrier protein] + NADP+ <=> Acetoacetyl-[acp] + NADPH + H+ (R04533, EC 1.1.1.100). Catalysed by 3-oxoacyl-[acyl-carrier protein] reductase: CI104_01265, fabG (CI104_10535), CI104_20765, CI104_22825.
3) (3R)-3-Hydroxybutanoyl-[acyl-carrier protein] <=> But-2-enoyl-[acyl-carrier protein]. (3R)-3-Hydroxybutanoyl-[acyl-carrier protein] <=> But-2-enoyl-[acyl-carrier protein] + H2O (R04428, EC 4.2.1.59). Catalysed by 3-hydroxyacyl-[acyl-carrier protein] dehydratase / trans-2-decenoyl-[acyl-carrier protein] isomerase: CI104_09235; 3-hydroxyacyl-[acyl-carrier-protein] dehydratase: fabZ (CI104_05350).
4) But-2-enoyl-[acyl-carrier protein] <=> Butyryl-[acp]. Butyryl-[acp] + NAD+ <=> But-2-enoyl-[acyl-carrier protein] + NADH + H+ (R04429, EC 1.3.1.9). Catalysed by enoyl-[acyl-carrier protein] reductase I: CI104_14025. Alternatively: Butyryl-[acp] + NADP+ <=> But-2-enoyl-[acyl-carrier protein] + NADPH + H+ (R04430, EC 1.3.1.10). Catalysed by enoyl-[acyl-carrier protein] reductase I: CI104_14025.
5) Butyryl-[acp] + Malonyl-[acyl-carrier protein] => 3-Oxohexanoyl-[acp]. Butyryl-[acp] + Malonyl-[acyl-carrier protein] <=> 3-Oxohexanoyl-[acp] + CO2 + Acyl-carrier protein (R04952, EC 2.3.1.179, 2.3.1.41). Catalysed by 3-oxoacyl-[acyl-carrier-protein] synthase I: CI104_01275, CI104_17780; 3-oxoacyl-[acyl-carrier-protein] synthase II: CI104_01260, CI104_10545, CI104_22840.
6) 3-Oxohexanoyl-[acp] <=> (3R)-3-Hydroxyhexanoyl-[acyl-carrier protein]. (3R)-3-Hydroxyhexanoyl-[acyl-carrier protein] + NADP+ <=> 3-Oxohexanoyl-[acp] + NADPH + H+ (R04953, EC 1.1.1.100). Catalysed by 3-oxoacyl-[acyl-carrier protein] reductase: CI104_01265, fabG, CI104_20765, CI104_22825.
7) (3R)-3-Hydroxyhexanoyl-[acyl-carrier protein] <=> trans-Hex-2-enoyl-[acp]. (3R)-3-Hydroxyhexanoyl-[acyl-carrier protein] <=> trans-Hex-2-enoyl-[acp] + H2O (R04954, EC 4.2.1.59). Catalysed by 3-hydroxyacyl-[acyl-carrier protein] dehydratase / trans-2-decenoyl-[acyl-carrier protein] isomerase: CI104_09235; 3-hydroxyacyl-[acyl-carrier-protein] dehydratase: fabZ.
8) trans-Hex-2-enoyl-[acp] <=> Hexanoyl-[acp]. Hexanoyl-[acp] + NAD+ <=> trans-Hex-2-enoyl-[acp] + NADH + H+ (R04955, EC 1.3.1.9). Catalysed by enoyl-[acyl-carrier protein] reductase I: CI104_14025. Alternatively: Hexanoyl-[acp] + NADP+ <=> trans-Hex-2-enoyl-[acp] + NADPH + H+ (R04956, EC 1.3.1.10). Catalysed by enoyl-[acyl-carrier protein] reductase I: CI104_14025.
9) Hexanoyl-[acp] + Malonyl-[acyl-carrier protein] => 3-Oxooctanoyl-[acp]. Hexanoyl-[acp] + Malonyl-[acyl-carrier protein] <=> 3-Oxooctanoyl-[acp] + CO2 + Acyl-carrier protein (R04957, EC 2.3.1.179, 2.3.1.41). Catalysed by 3-oxoacyl-[acyl-carrier-protein] synthase I: CI104_01275, CI104_17780; 3-oxoacyl-[acyl-carrier-protein] synthase II: CI104_01260, CI104_10545, CI104_22840.
10) 3-Oxooctanoyl-[acp] <=> (3R)-3-Hydroxyoctanoyl-[acyl-carrier protein]. (3R)-3-Hydroxyoctanoyl-[acyl-carrier protein] + NADP+ <=> 3-Oxooctanoyl-[acp] + NADPH + H+ (R04536, EC 1.1.1.100). Catalysed by 3-oxoacyl-[acyl-carrier protein] reductase: CI104_01265, fabG, CI104_20765, CI104_22825.
11) (3R)-3-Hydroxyoctanoyl-[acyl-carrier protein] <=> trans-Oct-2-enoyl-[acp]. (3R)-3-Hydroxyoctanoyl-[acyl-carrier protein] <=> trans-Oct-2-enoyl-[acp] + H2O (R04537, EC 4.2.1.59). Catalysed by 3-hydroxyacyl-[acyl-carrier protein] dehydratase / trans-2-decenoyl-[acyl-carrier protein] isomerase: CI104_09235; 3-hydroxyacyl-[acyl-carrier-protein] dehydratase: fabZ.
12) trans-Oct-2-enoyl-[acp] <=> Octanoyl-[acp]. Octanoyl-[acp] + NAD+ <=> trans-Oct-2-enoyl-[acp] + NADH + H+ (R04958, EC 1.3.1.9). Catalysed by enoyl-[acyl-carrier protein] reductase I: CI104_14025. Alternatively: Octanoyl-[acp] + NADP+ <=> trans-Oct-2-enoyl-[acp] + NADPH + H+ (R04959, EC 1.3.1.10). Catalysed by enoyl-[acyl-carrier protein] reductase I: CI104_14025.
13) Octanoyl-[acp] + Malonyl-[acyl-carrier protein] => 3-Oxodecanoyl-[acp]. Octanoyl-[acp] + Malonyl-[acyl-carrier protein] <=> 3-Oxodecanoyl-[acp] + CO2 + Acyl-carrier protein (R04960, EC 2.3.1.179, 2.3.1.41). Catalysed by 3-oxoacyl-[acyl-carrier-protein] synthase I: CI104_01275, CI104_17780; 3-oxoacyl-[acyl-carrier-protein] synthase II: CI104_01260, CI104_10545, CI104_22840.
14) 3-Oxodecanoyl-[acp] <=> (3R)-3-Hydroxydecanoyl-[acyl-carrier protein]. (3R)-3-Hydroxydecanoyl-[acyl-carrier protein] + NADP+ <=> 3-Oxodecanoyl-[acp] + NADPH (R04534, EC 1.1.1.100). Catalysed by 3-oxoacyl-[acyl-carrier protein] reductase: CI104_01265, fabG, CI104_20765, CI104_22825.
15) (3R)-3-Hydroxydecanoyl-[acyl-carrier protein] <=> trans-Dec-2-enoyl-[acp]. (3R)-3-Hydroxydecanoyl-[acyl-carrier protein] <=> trans-Dec-2-enoyl-[acp] + H2O (R04535, EC 4.2.1.59). Catalysed by 3-hydroxyacyl-[acyl-carrier protein] dehydratase / trans-2-decenoyl-[acyl-carrier protein] isomerase: CI104_09235; 3-hydroxyacyl-[acyl-carrier-protein] dehydratase: fabZ.
16) trans-Dec-2-enoyl-[acp] <=> Decanoyl-[acp]. Decanoyl-[acp] + NAD+ <=> trans-Dec-2-enoyl-[acp] + NADH + H+ (R04961, EC 1.3.1.9). Catalysed by enoyl-[acyl-carrier protein] reductase I: CI104_14025. Alternatively: Decanoyl-[acp] + NADP+ <=> trans-Dec-2-enoyl-[acp] + NADPH + H+ (R04962, EC 1.3.1.10). Catalysed by enoyl-[acyl-carrier protein] reductase I: CI104_14025.
17) Decanoyl-[acp] + Malonyl-[acyl-carrier protein] => 3-Oxododecanoyl-[acp]. Decanoyl-[acp] + Malonyl-[acyl-carrier protein] <=> 3-Oxododecanoyl-[acp] + CO2 + Acyl-carrier protein (R04963, EC 2.3.1.179, 2.3.1.41). Catalysed by 3-oxoacyl-[acyl-carrier-protein] synthase I: CI104_01275, CI104_17780; 3-oxoacyl-[acyl-carrier-protein] synthase II: CI104_01260, CI104_10545, CI104_22840.
18) 3-Oxododecanoyl-[acp] <=> (3R)-3-Hydroxydodecanoyl-[acyl-carrier protein]. (3R)-3-Hydroxydodecanoyl-[acyl-carrier protein] + NADP+ <=> 3-Oxododecanoyl-[acp] + NADPH + H+ (R04964, EC 1.1.1.100). Catalysed by 3-oxoacyl-[acyl-carrier protein] reductase: CI104_01265, fabG, CI104_20765, CI104_22825.
19) (3R)-3-Hydroxydodecanoyl-[acyl-carrier protein] <=> trans-Dodec-2-enoyl-[acp]. (3R)-3-Hydroxydodecanoyl-[acyl-carrier protein] <=> trans-Dodec-2-enoyl-[acp] + H2O (R04965, EC 4.2.1.59). Catalysed by 3-hydroxyacyl-[acyl-carrier protein] dehydratase / trans-2-decenoyl-[acyl-carrier protein] isomerase: CI104_09235; 3-hydroxyacyl-[acyl-carrier-protein] dehydratase: fabZ.
20) trans-Dodec-2-enoyl-[acp] <=> Dodecanoyl-[acyl-carrier protein]. Dodecanoyl-[acyl-carrier protein] + NAD+ <=> trans-Dodec-2-enoyl-[acp] + NADH + H+ (R04724, EC 1.3.1.9). Catalysed by enoyl-[acyl-carrier protein] reductase I: CI104_14025. Alternatively: Dodecanoyl-[acyl-carrier protein] + NADP+ <=> trans-Dodec-2-enoyl-[acp] + NADPH + H+ (R04725, EC 1.3.1.10). Catalysed by enoyl-[acyl-carrier protein] reductase I: CI104_14025.
21) Dodecanoyl-[acyl-carrier protein] + Malonyl-[acyl-carrier protein] => 3-Oxotetradecanoyl-[acp]. Dodecanoyl-[acyl-carrier protein] + Malonyl-[acyl-carrier protein] <=> 3-Oxotetradecanoyl-[acp] + CO2 + Acyl-carrier protein (R04726, EC 2.3.1.179, 2.3.1.41). Catalysed by 3-oxoacyl-[acyl-carrier-protein] synthase I: CI104_01275, CI104_17780; 3-oxoacyl-[acyl-carrier-protein] synthase II: CI104_01260, CI104_10545, CI104_22840.
22) 3-Oxotetradecanoyl-[acp] <=> (3R)-3-Hydroxytetradecanoyl-[acyl-carrier protein]. (3R)-3-Hydroxytetradecanoyl-[acyl-carrier protein] + NADP+ <=> 3-Oxotetradecanoyl-[acp] + NADPH + H+ (R04566, EC 1.1.1.100). Catalysed by 3-oxoacyl-[acyl-carrier protein] reductase: CI104_01265, fabG, CI104_20765, CI104_22825.
23) (3R)-3-Hydroxytetradecanoyl-[acyl-carrier protein] <=> trans-Tetradec-2-enoyl-[acp]. (3R)-3-Hydroxytetradecanoyl-[acyl-carrier protein] <=> trans-Tetradec-2-enoyl-[acp] + H2O (R04568, EC 4.2.1.59). Catalysed by 3-hydroxyacyl-[acyl-carrier protein] dehydratase / trans-2-decenoyl-[acyl-carrier protein] isomerase: CI104_09235; 3-hydroxyacyl-[acyl-carrier-protein] dehydratase: fabZ.
24) trans-Tetradec-2-enoyl-[acp] <=> Tetradecanoyl-[acp]. Tetradecanoyl-[acp] + NAD+ <=> trans-Tetradec-2-enoyl-[acp] + NADH + H+ (R04966, EC 1.3.1.9). Catalysed by enoyl-[acyl-carrier protein] reductase I: CI104_14025. Alternatively: Tetradecanoyl-[acp] + NADP+ <=> trans-Tetradec-2-enoyl-[acp] + NADPH + H+ (R04967, EC 1.3.1.10). Catalysed by enoyl-[acyl-carrier protein] reductase I: CI104_14025.
25) Tetradecanoyl-[acp] + Malonyl-[acyl-carrier protein] => 3-Oxohexadecanoyl-[acp]. Tetradecanoyl-[acp] + Malonyl-[acyl-carrier protein] <=> 3-Oxohexadecanoyl-[acp] + CO2 + Acyl-carrier protein (R04968, EC 2.3.1.179, 2.3.1.41). Catalysed by 3-oxoacyl-[acyl-carrier-protein] synthase I: CI104_01275, CI104_17780; 3-oxoacyl-[acyl-carrier-protein] synthase II: CI104_01260, CI104_10545, CI104_22840.
26) 3-Oxohexadecanoyl-[acp] <=> (3R)-3-Hydroxypalmitoyl-[acyl-carrier protein]. (3R)-3-Hydroxypalmitoyl-[acyl-carrier protein] + NADP+ <=> 3-Oxohexadecanoyl-[acp] + NADPH + H+ (R04543, EC 1.1.1.100). Catalysed by 3-oxoacyl-[acyl-carrier protein] reductase: CI104_01265, fabG, CI104_20765, CI104_22825.
27) (3R)-3-Hydroxypalmitoyl-[acyl-carrier protein] <=> trans-Hexadec-2-enoyl-[acp]. (3R)-3-Hydroxypalmitoyl-[acyl-carrier protein] <=> trans-Hexadec-2-enoyl-[acp] + H2O (R04544, EC 4.2.1.59). Catalysed by 3-hydroxyacyl-[acyl-carrier protein] dehydratase / trans-2-decenoyl-[acyl-carrier protein] isomerase: CI104_09235; 3-hydroxyacyl-[acyl-carrier-protein] dehydratase: fabZ.
28) trans-Hexadec-2-enoyl-[acp] <=> Hexadecanoyl-[acp]. Hexadecanoyl-[acp] + NAD+ <=> trans-Hexadec-2-enoyl-[acp] + NADH + H+ (R04969, EC 1.3.1.9). Catalysed by enoyl-[acyl-carrier protein] reductase I: CI104_14025. Alternatively: Hexadecanoyl-[acp] + NADP+ <=> trans-Hexadec-2-enoyl-[acp] + NADPH + H+ (R04970, EC 1.3.1.10). Catalysed by enoyl-[acyl-carrier protein] reductase I: CI104_14025.

## Fatty acid biosynthesis, initiation (module M00082, complete in this genome)
1) Acetyl-CoA <=> Malonyl-CoA. ATP + Acetyl-CoA + HCO3- <=> ADP + Orthophosphate + Malonyl-CoA (R00742, EC 6.4.1.2). Catalysed by acetyl-CoA carboxylase, biotin carboxylase subunit: accC (CI104_02420); acetyl-CoA carboxylase carboxyl transferase subunit alpha: accA (CI104_05375); acetyl-CoA carboxylase carboxyl transferase subunit beta: accD (CI104_17725); acetyl-CoA carboxylase biotin carboxyl carrier protein: accB (CI104_02425).
2) Malonyl-CoA => Malonyl-[acyl-carrier protein]. Malonyl-CoA + Acyl-carrier protein <=> CoA + Malonyl-[acyl-carrier protein] (R01626, EC 2.3.1.39). Catalysed by [acyl-carrier-protein] S-malonyltransferase: fabD (CI104_10530).
3) From the substrate of step 1: Acetyl-CoA => Acetyl-[acyl-carrier protein]. Reaction R01624. No gene is listed for this step.
4) Acetyl-[acyl-carrier protein] + Malonyl-[acyl-carrier protein] => Acetoacetyl-[acp]. Reaction R04355 (CI104_01275, CI104_17780, CI104_01260, CI104_10545, CI104_22840), as in step 1 of module M00083.
Alternative to steps 3-4: Acetyl-CoA + Malonyl-[acyl-carrier protein] => Acetoacetyl-[acp]. Acetyl-CoA + Malonyl-[acyl-carrier protein] <=> Acetoacetyl-[acp] + CoA + CO2 (R10707, EC 2.3.1.180). Catalysed by 3-oxoacyl-[acyl-carrier-protein] synthase III: CI104_10525.

## Further reactions
Hexadecanoic acid => Palmitoyl-CoA. ATP + Hexadecanoic acid + CoA <=> AMP + Palmitoyl-CoA + Diphosphate (R01280, EC 6.2.1.3). Catalysed by long-chain-fatty-acid---CoA ligase: CI104_15065.
Acyl-[acyl-carrier protein] + Malonyl-[acyl-carrier protein] => 3-Oxoacyl-[acyl-carrier protein]. Acyl-[acyl-carrier protein] + Malonyl-[acyl-carrier protein] <=> 3-Oxoacyl-[acyl-carrier protein] + CO2 + Acyl-carrier protein (R02768, EC 2.3.1.179, 2.3.1.41). Catalysed by 3-oxoacyl-[acyl-carrier-protein] synthase I: CI104_01275, CI104_17780; 3-oxoacyl-[acyl-carrier-protein] synthase II: CI104_01260, CI104_10545, CI104_22840.
3-Oxoacyl-[acyl-carrier protein] <=> (3R)-3-Hydroxyacyl-[acyl-carrier protein]. (3R)-3-Hydroxyacyl-[acyl-carrier protein] + NADP+ <=> 3-Oxoacyl-[acyl-carrier protein] + NADPH + H+ (R02767, EC 1.1.1.100). Catalysed by 3-oxoacyl-[acyl-carrier protein] reductase: CI104_01265, fabG, CI104_20765, CI104_22825.
(3R)-3-Hydroxyacyl-[acyl-carrier protein] <=> trans-2,3-Dehydroacyl-[acyl-carrier protein]. (3R)-3-Hydroxyacyl-[acyl-carrier protein] <=> trans-2,3-Dehydroacyl-[acyl-carrier protein] + H2O (R10208, EC 4.2.1.59). Catalysed by 3-hydroxyacyl-[acyl-carrier protein] dehydratase / trans-2-decenoyl-[acyl-carrier protein] isomerase: CI104_09235; 3-hydroxyacyl-[acyl-carrier-protein] dehydratase: fabZ.
trans-2,3-Dehydroacyl-[acyl-carrier protein] <=> Acyl-[acyl-carrier protein]. Acyl-[acyl-carrier protein] + NAD+ <=> trans-2,3-Dehydroacyl-[acyl-carrier protein] + NADH + H+ (R01403, EC 1.3.1.9). Catalysed by enoyl-[acyl-carrier protein] reductase I: CI104_14025.
trans-2,3-Dehydroacyl-[acyl-carrier protein] <=> Acyl-[acyl-carrier protein]. Acyl-[acyl-carrier protein] + NADP+ <=> trans-2,3-Dehydroacyl-[acyl-carrier protein] + NADPH + H+ (R01404, EC 1.3.1.10). Catalysed by enoyl-[acyl-carrier protein] reductase I: CI104_14025.
Hexadecanoyl-[acp] + Malonyl-[acyl-carrier protein] => 3-Oxostearoyl-[acp]. Hexadecanoyl-[acp] + Malonyl-[acyl-carrier protein] <=> 3-Oxostearoyl-[acp] + Acyl-carrier protein + CO2 (R07762, EC 2.3.1.179, 2.3.1.41). Catalysed by 3-oxoacyl-[acyl-carrier-protein] synthase I: CI104_01275, CI104_17780; 3-oxoacyl-[acyl-carrier-protein] synthase II: CI104_01260, CI104_10545, CI104_22840.
3-Oxostearoyl-[acp] <=> (3R)-3-Hydroxyoctadecanoyl-[acyl-carrier protein]. 3-Oxostearoyl-[acp] + NADPH + H+ <=> (3R)-3-Hydroxyoctadecanoyl-[acyl-carrier protein] + NADP+ (R07763, EC 1.1.1.100). Catalysed by 3-oxoacyl-[acyl-carrier protein] reductase: CI104_01265, fabG, CI104_20765, CI104_22825.
(3R)-3-Hydroxyoctadecanoyl-[acyl-carrier protein] <=> (2E)-Octadecenoyl-[acp]. (3R)-3-Hydroxyoctadecanoyl-[acyl-carrier protein] <=> (2E)-Octadecenoyl-[acp] + H2O (R07764, EC 2.3.1.-, 4.2.1.-). Catalysed by 3-hydroxyacyl-[acyl-carrier-protein] dehydratase: fabZ.
(2E)-Octadecenoyl-[acp] <=> Octadecanoyl-[acyl-carrier protein]. (2E)-Octadecenoyl-[acp] + NADH + H+ <=> Octadecanoyl-[acyl-carrier protein] + NAD+ (R07765, EC 1.3.1.9). Catalysed by enoyl-[acyl-carrier protein] reductase I: CI104_14025.
trans-Dec-2-enoyl-[acp] <=> cis-Dec-3-enoyl-[acp] (R07639, EC 5.3.3.14). Catalysed by 3-hydroxyacyl-[acyl-carrier protein] dehydratase / trans-2-decenoyl-[acyl-carrier protein] isomerase: CI104_09235.
Long-chain fatty acid => Long-chain acyl-CoA. ATP + Long-chain fatty acid + CoA <=> AMP + Diphosphate + Long-chain acyl-CoA (R00390, EC 6.2.1.3). Catalysed by long-chain-fatty-acid---CoA ligase: CI104_15065.

## Other genes on the map
CI104_01320: acyl carrier protein [K02078]
CI104_01325: acyl carrier protein [K02078]
CI104_09965: acyl carrier protein [K02078]
CI104_10540: acyl carrier protein [K02078]
CI104_22830: acyl carrier protein [K02078]

## Compounds on the reference map, across all species
Acetyl-CoA; Malonyl-CoA; Palmitoyl-CoA; Acyl-[acyl-carrier protein]; Acyl-carrier protein; Hexadecanoic acid; Malonate; Long-chain fatty acid; 3-Oxoacyl-[acyl-carrier protein]; trans-2,3-Dehydroacyl-[acyl-carrier protein]; (9Z)-Octadecenoic acid; Oleoyl-[acyl-carrier protein]; Malonyl-[acyl-carrier protein]; (3R)-3-Hydroxyacyl-[acyl-carrier protein]; Octadecanoic acid; Decanoic acid; Dodecanoic acid; Long-chain acyl-CoA; Acetyl-[acyl-carrier protein]; Octadecanoyl-[acyl-carrier protein]; cis-Dec-3-enoyl-[acp]; But-2-enoyl-[acyl-carrier protein]; (3R)-3-Hydroxybutanoyl-[acyl-carrier protein]; (3R)-3-Hydroxydecanoyl-[acyl-carrier protein]; (3R)-3-Hydroxyoctanoyl-[acyl-carrier protein]; (3R)-3-Hydroxypalmitoyl-[acyl-carrier protein]; (3R)-3-Hydroxytetradecanoyl-[acyl-carrier protein]; Dodecanoyl-[acyl-carrier protein]; Acetoacetyl-[acp]; Butyryl-[acp]; 3-Oxohexanoyl-[acp]; (3R)-3-Hydroxyhexanoyl-[acyl-carrier protein]; trans-Hex-2-enoyl-[acp]; Hexanoyl-[acp]; 3-Oxooctanoyl-[acp]; trans-Oct-2-enoyl-[acp]; Octanoyl-[acp]; 3-Oxodecanoyl-[acp]; trans-Dec-2-enoyl-[acp]; Decanoyl-[acp]; 3-Oxododecanoyl-[acp]; (3R)-3-Hydroxydodecanoyl-[acyl-carrier protein]; trans-Dodec-2-enoyl-[acp]; 3-Oxotetradecanoyl-[acp]; trans-Tetradec-2-enoyl-[acp]; Tetradecanoyl-[acp]; 3-Oxohexadecanoyl-[acp]; trans-Hexadec-2-enoyl-[acp]; Hexadecanoyl-[acp]; Octanoic acid; Tetradecanoic acid; (9Z)-Hexadecenoic acid; 3-Oxostearoyl-[acp]; (3R)-3-Hydroxyoctadecanoyl-[acyl-carrier protein]; (2E)-Octadecenoyl-[acp]; Hexadecenoyl-[acyl-carrier protein]; Long-chain acyl-[acyl-carrier protein]; n-7 Unsaturated acyl-[acyl-carrier protein]

## Modules complete in this genome
beta-Oxidation, acyl-CoA synthesis (M00086)
Fatty acid biosynthesis, initiation (M00082)
Fatty acid biosynthesis, elongation (M00083)

## Related pathways
Citrate cycle (TCA cycle); Fatty acid degradation; Mycolic acid biosynthesis; beta-Alanine metabolism; Glycerolipid metabolism; Glycerophospholipid metabolism; Pyruvate metabolism; Lipoic acid metabolism
